beta-Lactam resistance - Leifsonia sp. PS1209
KEGG pathway leif01501
Organism: Leifsonia sp. PS1209 (Prokaryotes > Bacteria > Actinomycetota > Leifsonia)
Projected from a reference pathway through KEGG orthologs, so not all of it need apply to this organism.
Only part of this genome's gene assignments is listed here.
Class: Human Diseases > Drug resistance: antimicrobial

Interactions and regulation (reference wiring, genes placed by orthology)
  bla group (bla, HF024_00920 [penP], HF024_18595 [penP], HF024_18600 [penP]) inhibits beta-Lactam antibiotics.
  beta-Lactam antibiotics activates HF024_09370 [blaR1].

Genes
  HF024_14360: hypothetical protein [K01207; EC 3.2.1.52]
  HF024_09370: M56 family metallopeptidase [K02172]
  HF024_00920: serine hydrolase [K17836; EC 3.5.2.6]
  bla (HF024_18270): class A beta-lactamase [K17836; EC 3.5.2.6]
  HF024_18595: serine hydrolase [K17836; EC 3.5.2.6]
  HF024_18600: serine hydrolase [K17836; EC 3.5.2.6]
